Organism: Bifidobacterium apousia. Proteins placed by automatic annotation (unreviewed entries).

Sub-pathway: L-valine from pyruvate
Step 1 of 4: acetolactate synthase (EC 2.2.1.6). Genes: FPK30_03590 (A0A556R3I0), ilvN (FPK30_03585, A0A556R3I5)
  2 pyruvate + H(+) = (2S)-2-acetolactate + CO2 [RHEA:25249]
Step 2 of 4: ketol-acid reductoisomerase (NADP(+)) (EC 1.1.1.86); ketol-acid reductoisomerase [NAD(P)(+)] (EC 1.1.1.383). Genes: ilvC (FPK30_00330, A0A556R4Z8)
  (2R)-2,3-dihydroxy-3-methylbutanoate + NADP(+) = (2S)-2-acetolactate + NADPH + H(+) [RHEA:22068]
  (2R,3R)-2,3-dihydroxy-3-methylpentanoate + NADP(+) = (S)-2-ethyl-2-hydroxy-3-oxobutanoate + NADPH + H(+) [RHEA:13493]
Step 3 of 4: dihydroxy-acid dehydratase (EC 4.2.1.9). Genes: ilvD (FPK30_06045, A0A556R1Y9)
  (2R)-2,3-dihydroxy-3-methylbutanoate = 3-methyl-2-oxobutanoate + H2O [RHEA:24809]
  (2R,3R)-2,3-dihydroxy-3-methylpentanoate = (S)-3-methyl-2-oxopentanoate + H2O [RHEA:27694]
Step 4 of 4: branched-chain-amino-acid transaminase (EC 2.6.1.42). Genes: FPK30_05285 (A0A556R2L6)
  L-isoleucine + 2-oxoglutarate = (S)-3-methyl-2-oxopentanoate + L-glutamate [RHEA:24801]
  L-leucine + 2-oxoglutarate = 4-methyl-2-oxopentanoate + L-glutamate [RHEA:18321]
  L-valine + 2-oxoglutarate = 3-methyl-2-oxobutanoate + L-glutamate [RHEA:24813]

Pathway: L-valine biosynthesis (amino-acid biosynthesis) in Bifidobacterium apousia.
